Prephenate biosynthesis in Didymella exigua CBS 183.55

Class: Metabolic intermediate biosynthesis. Proteins placed by automatic annotation (unreviewed entries).

Sub-pathway: prephenate from chorismate
Step 1 of 1: chorismate mutase (EC 5.4.99.5). Genes: M421DRAFT_421162 (A0A6A5RJH0)
  chorismate = prephenate [RHEA:13897]
